# Pentose and glucuronate interconversions - Campylobacter pinnipediorum
KEGG pathway cpin00040
Organism: Campylobacter pinnipediorum (Prokaryotes > Bacteria > Campylobacterota > Campylobacter)
The steps and any description are KEGG's general ones. This genome's genes are matched to them by orthology.
Class: Metabolism > Carbohydrate metabolism

Reactions:
* UDP-glucose <=> UDP-glucuronate. UDP-glucose + H2O + 2 NAD+ <=> UDP-glucuronate + 2 NADH + 2 H+ (R00286, EC 1.1.1.22). Catalysed by UDPglucose 6-dehydrogenase: ugd (CPIN18020_0854).
* D-Glucose 1-phosphate => UDP-glucose. UTP + D-Glucose 1-phosphate <=> Diphosphate + UDP-glucose (R00289, EC 2.7.7.9). Catalysed by UTP--glucose-1-phosphate uridylyltransferase: galU (CPIN18020_1273).
* D-Ribulose 5-phosphate <=> D-Xylulose 5-phosphate (R01529, EC 5.1.3.1). Catalysed by ribulose-phosphate 3-epimerase: rpe (CPIN18020_1429).
* D-Ribulose 1-phosphate <=> Glycerone phosphate + Glycolaldehyde (R12696, EC 4.1.2.17). Catalysed by L-fuculose-phosphate aldolase: CPIN18020_0972.
